Organism: Sorangium cellulosum So ce56. Proteins placed by automatic annotation (unreviewed entries).

Member: dTDP-4-dehydrorhamnose reductase (EC 1.1.1.133). Genes: sce3055 (A9GI42)
  dTDP-beta-L-rhamnose + NADP(+) = dTDP-4-dehydro-beta-L-rhamnose + NADPH + H(+) [RHEA:21796]

Pathway: dTDP-L-rhamnose biosynthesis (carbohydrate biosynthesis) in Sorangium cellulosum So ce56.
